Organism: Microbacterium hominis. Proteins placed by automatic annotation (unreviewed entries).

Sub-pathway: phenylpyruvate from prephenate
Step 1 of 1: prephenate dehydratase (EC 4.2.1.51). Genes: RM52_07100 (A0A0B4CNX8), pheA (HQM25_15165, A0A7D4Q9F8)
  prephenate + H(+) = 3-phenylpyruvate + CO2 + H2O [RHEA:21648]

Pathway: L-phenylalanine biosynthesis (amino-acid biosynthesis) in Microbacterium hominis.
